A KEGG organism pathway
Organism: Aneurinibacillus thermoaerophilus (Prokaryotes > Bacteria > Bacilli > Aneurinibacillus)
Derived from the reference map by orthology, which does not show that the pathway is active here.

[Reactions]
* 3-[(3aS,4S,5R,7aS)-5-Hydroxy-7a-methyl-1-oxooctahydro-1H-inden-4-yl]-3-oxopropanoyl-CoA => Acetyl-CoA + (3aS,4S,5R,7aS)-5-Hydroxy-7a-methyl-1-oxooctahydro-1H-indene-4-carboxyl-CoA. 3-[(3aS,4S,5R,7aS)-5-Hydroxy-7a-methyl-1-oxooctahydro-1H-inden-4-yl]-3-oxopropanoyl-CoA + CoA <=> (3aS,4S,5R,7aS)-5-Hydroxy-7a-methyl-1-oxooctahydro-1H-indene-4-carboxyl-CoA + Acetyl-CoA (R13479, EC 2.3.1.16). Catalysed by acetyl-CoA acyltransferase: K3F53_08070.
* 9-Carboxy-6-methyl-3,7-dioxononanoyl-CoA => Acetyl-CoA + 7-Carboxy-4-methyl-5-oxoheptanoyl-CoA. 9-Carboxy-6-methyl-3,7-dioxononanoyl-CoA + CoA <=> 7-Carboxy-4-methyl-5-oxoheptanoyl-CoA + Acetyl-CoA (R13483, EC 2.3.1.16). Catalysed by acetyl-CoA acyltransferase: K3F53_08070.
* (25R)-3-Oxocholest-4-en-26-oyl-CoA <=> (25S)-3-Oxocholest-4-en-26-oyl-CoA (R13462, EC 5.1.99.4). Catalysed by alpha-methylacyl-CoA racemase: K3F53_09685.
* 3,24-Dioxocholest-4-en-26-oyl-CoA => Propanoyl-CoA + 3-Oxochol-4-en-24-oyl-CoA. 3,24-Dioxocholest-4-en-26-oyl-CoA + CoA <=> 3-Oxochol-4-en-24-oyl-CoA + Propanoyl-CoA (R13467, EC 2.3.1.16). Catalysed by acetyl-CoA acyltransferase: K3F53_08070.
* 3,22-Dioxochol-4-en-24-oyl-CoA => Acetyl-CoA + 3-Oxopregnene-20-carboxyl-CoA. 3,22-Dioxochol-4-en-24-oyl-CoA + CoA <=> 3-Oxopregnene-20-carboxyl-CoA + Acetyl-CoA (R13471, EC 2.3.1.16). Catalysed by acetyl-CoA acyltransferase: K3F53_08070.

Name of this pathway: Steroid degradation - Aneurinibacillus thermoaerophilus
KEGG pathway athe00984
Class: Metabolism > Xenobiotics biodegradation and metabolism
